# Porphyrin metabolism - Niallia circulans
KEGG pathway bcir00860
Organism: Niallia circulans (Prokaryotes > Bacteria > Bacilli > Niallia)
Derived from the reference map by orthology, which does not show that the pathway is active here.
Class: Metabolism > Metabolism of cofactors and vitamins

## Heme biosynthesis, bacteria, glutamyl-tRNA => coproporphyrin III => heme (module M00926, complete in this genome)
1. L-Glutamyl-tRNA(Glu) => (S)-4-Amino-5-oxopentanoate. L-Glutamyl-tRNA(Glu) + NADPH + H+ <=> (S)-4-Amino-5-oxopentanoate + tRNA(Glu) + NADP+ (R04109, EC 1.2.1.70). Catalysed by glutamyl-tRNA reductase: C2I06_11035.
2. (S)-4-Amino-5-oxopentanoate => 5-Aminolevulinate. 5-Aminolevulinate <=> (S)-4-Amino-5-oxopentanoate (R02272, EC 5.4.3.8). Catalysed by glutamate-1-semialdehyde 2,1-aminomutase: hemL (C2I06_11010), C2I06_23205.
3. 5-Aminolevulinate => Porphobilinogen. 2 5-Aminolevulinate <=> Porphobilinogen + 2 H2O (R00036, EC 4.2.1.24). Catalysed by porphobilinogen synthase: C2I06_11015.
4. Porphobilinogen => Hydroxymethylbilane. 4 Porphobilinogen + H2O <=> Hydroxymethylbilane + 4 Ammonia (R00084, EC 2.5.1.61). Catalysed by hydroxymethylbilane synthase: C2I06_11025.
5. Hydroxymethylbilane => Uroporphyrinogen III. Hydroxymethylbilane <=> Uroporphyrinogen III + H2O (R03165, EC 4.2.1.75). Catalysed by uroporphyrinogen-III synthase: C2I06_11020; uroporphyrinogen III methyltransferase / synthase: cobA (C2I06_01475).
6. Uroporphyrinogen III => Coproporphyrinogen III. Uroporphyrinogen III <=> Coproporphyrinogen III + 4 CO2 (R03197, EC 4.1.1.37). Catalysed by uroporphyrinogen decarboxylase: C2I06_00160.
7. Coproporphyrinogen III => Coproporphyrin III. Coproporphyrinogen III + 3 Oxygen <=> Coproporphyrin III + 3 Hydrogen peroxide (R04178, EC 1.3.3.15). Catalysed by protoporphyrinogen/coproporphyrinogen III oxidase: C2I06_20590.
8. Coproporphyrin III => Fe-coproporphyrin III. Fe-coproporphyrin III + 2 H+ <=> Coproporphyrin III + Fe2+ (R11329, EC 4.99.1.9). Catalysed by protoporphyrin/coproporphyrin ferrochelatase: hemH (C2I06_00165).
9. Fe-coproporphyrin III => Heme. Fe-coproporphyrin III + 2 Hydrogen peroxide <=> Heme + 2 CO2 + 4 H2O (R11522, EC 1.3.98.5). Catalysed by hydrogen peroxide-dependent heme synthase: C2I06_17085.

## Siroheme biosynthesis, glutamyl-tRNA => siroheme (module M00846, complete in this genome)
1. L-Glutamyl-tRNA(Glu) => (S)-4-Amino-5-oxopentanoate. Reaction R04109 (C2I06_11035), as in step 1 of module M00926.
2. (S)-4-Amino-5-oxopentanoate => 5-Aminolevulinate. Reaction R02272 (hemL, C2I06_23205), as in step 2 of module M00926.
3. 5-Aminolevulinate => Porphobilinogen. Reaction R00036 (C2I06_11015), as in step 3 of module M00926.
4. Porphobilinogen => Hydroxymethylbilane. Reaction R00084 (C2I06_11025), as in step 4 of module M00926.
5. Hydroxymethylbilane => Uroporphyrinogen III. Reaction R03165 (C2I06_11020, cobA), as in step 5 of module M00926.
6. Uroporphyrinogen III => Precorrin 2. 2 S-Adenosyl-L-methionine + Uroporphyrinogen III <=> 2 S-Adenosyl-L-homocysteine + Precorrin 2 (R03194, EC 2.1.1.107). Catalysed by uroporphyrin-III C-methyltransferase: cobA (C2I06_20290); uroporphyrinogen III methyltransferase / synthase: cobA.
7. Precorrin 2 => Sirohydrochlorin. Precorrin 2 + NAD+ <=> Sirohydrochlorin + NADH + H+ (R03947, EC 1.3.1.76). Catalysed by precorrin-2 dehydrogenase: C2I06_20300.
8. Sirohydrochlorin => Siroheme. Siroheme + 2 H+ <=> Fe2+ + Sirohydrochlorin (R02864, EC 4.99.1.4). Catalysed by sirohydrochlorin ferrochelatase: C2I06_20295, C2I06_01480.

## Heme biosynthesis, plants and bacteria, glutamate => heme (module M00121, partly present)
1. L-Glutamate => L-Glutamyl-tRNA(Glu). Reaction R05578. No gene is listed for this step.
2. L-Glutamyl-tRNA(Glu) => (S)-4-Amino-5-oxopentanoate. Reaction R04109 (C2I06_11035), as in step 1 of module M00926.
3. (S)-4-Amino-5-oxopentanoate => 5-Aminolevulinate. Reaction R02272 (hemL, C2I06_23205), as in step 2 of module M00926.
4. 5-Aminolevulinate => Porphobilinogen. Reaction R00036 (C2I06_11015), as in step 3 of module M00926.
5. Porphobilinogen => Hydroxymethylbilane. Reaction R00084 (C2I06_11025), as in step 4 of module M00926.
6. Hydroxymethylbilane => Uroporphyrinogen III. Reaction R03165 (C2I06_11020, cobA), as in step 5 of module M00926.
7. Uroporphyrinogen III => Coproporphyrinogen III. Reaction R03197 (C2I06_00160), as in step 6 of module M00926.
8. Coproporphyrinogen III => Protoporphyrinogen IX. Coproporphyrinogen III + 2 S-Adenosyl-L-methionine <=> Protoporphyrinogen IX + 2 CO2 + 2 L-Methionine + 2 5'-Deoxyadenosine (R06895, EC 1.3.98.3). Catalysed by oxygen-independent coproporphyrinogen III oxidase: C2I06_00030, C2I06_10095.
9. Protoporphyrinogen IX => Protoporphyrin. Protoporphyrinogen IX + 3 Oxygen <=> Protoporphyrin + 3 Hydrogen peroxide (R03222, EC 1.3.3.4). Catalysed by protoporphyrinogen/coproporphyrinogen III oxidase: C2I06_20590.
10. Protoporphyrin => Heme. Protoporphyrin + Fe2+ <=> Heme + 2 H+ (R00310, EC 4.98.1.1). Catalysed by protoporphyrin/coproporphyrin ferrochelatase: hemH.

## Cobalamin biosynthesis, cobyrinate a,c-diamide => cobalamin (module M00122, partly present)
1. Cob(II)yrinate a,c diamide => Adenosyl cobyrinate a,c diamide. 2 ATP + 2 Cob(II)yrinate a,c diamide + [Reduced NADPH---hemoprotein reductase] <=> 2 Triphosphate + 2 Adenosyl cobyrinate a,c diamide + [Oxidized NADPH---hemoprotein reductase] (R12184, EC 2.5.1.17). Catalysed by cob(I)alamin adenosyltransferase: C2I06_20940.
2. Adenosyl cobyrinate a,c diamide => Adenosyl cobyrinate hexaamide. Adenosyl cobyrinate a,c diamide + 4 L-Glutamine + 4 ATP + 4 H2O <=> Adenosyl cobyrinate hexaamide + 4 L-Glutamate + 4 Orthophosphate + 4 ADP (R05225, EC 6.3.5.10). Catalysed by adenosylcobyric acid synthase: C2I06_20920.
3. Adenosyl cobyrinate hexaamide => Adenosyl cobinamide. ATP + Adenosyl cobyrinate hexaamide + (R)-1-Aminopropan-2-ol <=> ADP + Orthophosphate + Adenosyl cobinamide (R07302, EC 6.3.1.10). Catalysed by adenosylcobinamide-phosphate synthase: C2I06_20905.
4. Adenosyl cobinamide => Adenosyl cobinamide phosphate. Adenosyl cobinamide + ATP <=> Adenosyl cobinamide phosphate + ADP (R05221, EC 2.7.1.156). Catalysed by adenosylcobinamide kinase / adenosylcobinamide-phosphate guanylyltransferase: C2I06_20915, C2I06_20935. Alternatively: Adenosyl cobinamide + GTP <=> Adenosyl cobinamide phosphate + GDP (R06558, EC 2.7.1.156). Catalysed by adenosylcobinamide kinase / adenosylcobinamide-phosphate guanylyltransferase: C2I06_20915, C2I06_20935.
  Alternative to steps 3-4: Adenosyl cobyrinate hexaamide => Adenosyl cobinamide phosphate. Adenosyl cobyrinate hexaamide + D-1-Aminopropan-2-ol O-phosphate + ATP <=> Adenosyl cobinamide phosphate + ADP + Orthophosphate (R06529, EC 6.3.1.10). Catalysed by adenosylcobinamide-phosphate synthase: C2I06_20905.
5. Adenosyl cobinamide phosphate => Adenosine-GDP-cobinamide. Adenosyl cobinamide phosphate + GTP <=> Adenosine-GDP-cobinamide + Diphosphate (R05222, EC 2.7.7.62). Catalysed by adenosylcobinamide kinase / adenosylcobinamide-phosphate guanylyltransferase: C2I06_20915, C2I06_20935.
6. New starting compound: Dimethylbenzimidazole => N1-(5-Phospho-alpha-D-ribosyl)-5,6-dimethylbenzimidazole. Reaction R04148. No gene is listed for this step.
7. N1-(5-Phospho-alpha-D-ribosyl)-5,6-dimethylbenzimidazole => alpha-Ribazole. N1-(5-Phospho-alpha-D-ribosyl)-5,6-dimethylbenzimidazole + H2O <=> alpha-Ribazole + Orthophosphate (R04594, EC 3.1.3.73). Catalysed by alpha-ribazole phosphatase: C2I06_20930.
8. Adenosine-GDP-cobinamide + alpha-Ribazole => Cobamide coenzyme. Cobamide coenzyme + GMP <=> Adenosine-GDP-cobinamide + alpha-Ribazole (R05223, EC 2.7.8.26). Catalysed by adenosylcobinamide-GDP ribazoletransferase: cobS (C2I06_20925).

## Further reactions
  Cob(I)yrinate a,c diamide => Adenosyl cobyrinate a,c diamide. Cob(I)yrinate a,c diamide + ATP <=> Adenosyl cobyrinate a,c diamide + Triphosphate (R05220, EC 2.5.1.17). Catalysed by cob(I)alamin adenosyltransferase: C2I06_20940.
  Uroporphyrinogen I => Coproporphyrinogen I. Uroporphyrinogen I <=> Coproporphyrinogen I + 4 CO2 (R04972, EC 4.1.1.37). Catalysed by uroporphyrinogen decarboxylase: C2I06_00160.
  Bilirubin beta-diglucuronide => D-Urobilinogen. Bilirubin beta-diglucuronide + 2 H2O + 3 Reduced acceptor <=> D-Urobilinogen + 2 D-Glucuronate + 3 Acceptor (R04979, EC 3.2.1.31). Catalysed by beta-glucuronidase: C2I06_24315.
  Heme => Heme O. Heme + H2O + trans,trans-Farnesyl diphosphate <=> Heme O + Diphosphate (R07411, EC 2.5.1.141). Catalysed by heme o synthase: C2I06_18220, C2I06_02815.
  Heme => 5-Oxo-delta-bilirubin + Fe2+. Heme + 5 Reduced acceptor + 4 Oxygen <=> 5-Oxo-delta-bilirubin + Fe2+ + Formaldehyde + 5 Acceptor + 4 H2O (R10468, EC 1.14.99.48). Catalysed by heme oxygenase (staphylobilin-producing): C2I06_18370.
  Cob(I)alamin => Cobamide coenzyme. ATP + Cob(I)alamin <=> Triphosphate + Cobamide coenzyme (R01492, EC 2.5.1.17). Catalysed by cob(I)alamin adenosyltransferase: C2I06_20940.
  L-Threonine O-3-phosphate => D-1-Aminopropan-2-ol O-phosphate. L-Threonine O-3-phosphate <=> D-1-Aminopropan-2-ol O-phosphate + CO2 (R06530, EC 4.1.1.81). Catalysed by threonine-phosphate decarboxylase: C2I06_20910.
  Cobinamide => Adenosyl cobinamide. ATP + Cobinamide <=> Triphosphate + Adenosyl cobinamide (R07268, EC 2.5.1.17). Catalysed by cob(I)alamin adenosyltransferase: C2I06_20940.

## Modules complete in this genome
  Siroheme biosynthesis, glutamyl-tRNA => siroheme (M00846)
  Heme biosynthesis, bacteria, glutamyl-tRNA => coproporphyrin III => heme (M00926)
